# DCT
Organism: Homo sapiens

Predicted complexes listed under this subunit:
DCT, SEMA4C [hu.MAP3]
DCT, GLB1L2 [hu.MAP3]
DCT, GLB1L2, ITPRIP [hu.MAP3]
STS, DCT, VASN, JAG2 [hu.MAP3]